Organism: Pelovirga terrestris. Proteins placed by automatic annotation (unreviewed entries).

Sub-pathway: L-glutamate 5-semialdehyde from L-glutamate
Step 1 of 2: glutamate 5-kinase (EC 2.7.2.11). Genes: proB (ICT70_10845, A0A8J6QQF8)
  L-glutamate + ATP = L-glutamyl 5-phosphate + ADP [RHEA:14877]
Step 2 of 2: glutamate-5-semialdehyde dehydrogenase (EC 1.2.1.41). Genes: proA (ICT70_10850, A0A8J6QZB2)
  L-glutamate 5-semialdehyde + phosphate + NADP(+) = L-glutamyl 5-phosphate + NADPH + H(+) [RHEA:19541]

Sub-pathway: L-proline from L-glutamate 5-semialdehyde
Step 1 of 1: pyrroline-5-carboxylate reductase (EC 1.5.1.2). Genes: proC (ICT70_06220, A0A8J6UI53)
  L-proline + NAD(+) = (S)-1-pyrroline-5-carboxylate + NADH + 2 H(+) [RHEA:14105]
  L-proline + NADP(+) = (S)-1-pyrroline-5-carboxylate + NADPH + 2 H(+) [RHEA:14109]

Pathway: L-proline biosynthesis (amino-acid biosynthesis) in Pelovirga terrestris.
